Organism: Sulfuriferula multivorans. Proteins placed by automatic annotation (unreviewed entries).

Sub-pathway: L-tryptophan from chorismate
Step 1 of 5: anthranilate synthase (EC 4.1.3.27). Genes: trpE (SFMTTN_1665, A0A401JE25)
  chorismate + L-glutamine = anthranilate + pyruvate + L-glutamate + H(+) [RHEA:21732]
Step 2 of 5: anthranilate phosphoribosyltransferase (EC 2.4.2.18). Genes: trpD (SFMTTN_1652, A0A401JDV7)
  N-(5-phospho-beta-D-ribosyl)anthranilate + diphosphate = 5-phospho-alpha-D-ribose 1-diphosphate + anthranilate [RHEA:11768]
Step 3 of 5: phosphoribosylanthranilate isomerase (EC 5.3.1.24). Genes: trpF (SFMTTN_2618, A0A401JGS6)
  N-(5-phospho-beta-D-ribosyl)anthranilate = 1-(2-carboxyphenylamino)-1-deoxy-D-ribulose 5-phosphate [RHEA:21540]
Step 4 of 5: indole-3-glycerol-phosphate synthase (EC 4.1.1.48). Genes: trpC (SFMTTN_1651, A0A401JE46)
  1-(2-carboxyphenylamino)-1-deoxy-D-ribulose 5-phosphate + H(+) = (1S,2R)-1-C-(indol-3-yl)glycerol 3-phosphate + CO2 + H2O [RHEA:23476]
Step 5 of 5: tryptophan synthase (EC 4.2.1.20). Genes: trpA (SFMTTN_2615, A0A401JGM8), trpB (SFMTTN_2617, A0A401JGS1)
  (1S,2R)-1-C-(indol-3-yl)glycerol 3-phosphate + L-serine = D-glyceraldehyde 3-phosphate + L-tryptophan + H2O [RHEA:10532]

Pathway: L-tryptophan biosynthesis (amino-acid biosynthesis) in Sulfuriferula multivorans.
